Central Metabolism in Pseudodesulfovibrio indicus J2
Subsystem of EMBL GEMs Pseudodesulfovibrio indicus J2, a genome-scale metabolic model of Pseudodesulfovibrio indicus J2. It holds 3 reactions and 5 genes.
The model file names no subsystems; reactions are grouped by the subsystem or pathway that their identifiers have in BiGG, VMH, KEGG or MetaCyc, so a group may be only a fragment of its pathway.

1. Isobutyryl-CoA mutase (IBTMr), EC 5.4.99.13
   Butanoyl-CoA <=> Isobutyryl-CoA  (cytosol)

2. Inositol 2-dehydrogenase (INS2D), EC 1.1.1.18
   Myo-Inositol + NAD+ => H+ + NADH + 2-Inosose  (cytosol)
   Genes: WP_078063806.1

3. 2-ketoglutarate ferredoxin oxidoreductase (OOR2r)
   2-Oxoglutarate + CoA + Ferredoxin (oxidized form 4:2) => CO2 + H+ + Succinyl-CoA + Ferredoxin (reduced form 4:2)  (cytosol)
   Genes: WP_066805107.1 and WP_066805112.1 and WP_066805114.1 and WP_066805117.1